RNA processing > pre-mRNA splicing > spliceosome-associated non-snRNP MOS4-associated complex (MAC) > associated components > component Bud31
Carpinus fangiana, MapMan bin assignment (PLAZA 5.0)

Identifier: 16.2.5.2.9
Parent bin: RNA processing > pre-mRNA splicing > spliceosome-associated non-snRNP MOS4-associated complex (MAC) > associated components

Genes assigned to this bin (2):
- Cfa016565
- Cfa010070
